# RNA biosynthesis > RNA polymerase III-dependent transcription > TFIIIb transcription factor complex > component BRF1

Organism: Helianthus annuus
Source: MapMan bin assignment (PLAZA 5.0)

Genes assigned to this bin (1):
- HanXRQChr04g0118861

Identifier: 15.4.3.1
Parent bin: RNA biosynthesis > RNA polymerase III-dependent transcription > TFIIIb transcription factor complex
